Glycine biosynthesis in Actinomadura rubrisoli

Class: Amino-acid biosynthesis. Proteins placed by automatic annotation (unreviewed entries).

Sub-pathway: glycine from L-serine
Step 1 of 1: glycine hydroxymethyltransferase (EC 2.1.2.1). Genes: glyA (E1298_31340, A0A4R5ATP3), glyA (E1298_28525, A0A4R5B625)
  (6R)-5,10-methylene-5,6,7,8-tetrahydrofolate + glycine + H2O = (6S)-5,6,7,8-tetrahydrofolate + L-serine [RHEA:15481]
